MapMan bin: Protein homeostasis > ubiquitin-proteasome system > ubiquitin-fold protein conjugation > Cullin-based ubiquitylation complexes > CUL3-BTB E3 ubiquitin ligase complexes > BTB/POZ substrate adaptor activities > substate adaptor (LRB)
Species: Populus trichocarpa
Database: MapMan bin assignment (PLAZA 5.0)
Identifier: 19.2.2.8.2.2.2
Parent bin: Protein homeostasis > ubiquitin-proteasome system > ubiquitin-fold protein conjugation > Cullin-based ubiquitylation complexes > CUL3-BTB E3 ubiquitin ligase complexes > BTB/POZ substrate adaptor activities

Genes assigned to this bin (4):
LOC7458219, LOC7494130, LOC7479279, LOC7457376
